A KEGG organism pathway
Organism: Pradoshia sp. D12 (Prokaryotes > Bacteria > Bacilli > Pradoshia)
Genes are placed on KEGG's reference pathway by orthology. The organism may not use every step.

## Interactions and regulation (reference wiring, genes placed by orthology)
Orthophosphate is linked to F7984_15130 [phoR] (relation type not given).
F7984_15130 [phoR] activates F7984_15135 [phoB1] by phosphorylation.
F7984_15135 [phoB1] induces expression of F7984_03715 [ALP].
F7984_17435 [degS] activates F7984_17430 [degU] by phosphorylation.
Potassium cation activates F7984_01590 [kdpD]/F7984_18405 [kdpD].
Bacitracin/Ramoplanin A2/Vancomycin is linked to F7984_05510 [liaS] (relation type not given).
F7984_05510 [liaS] activates F7984_05515 [liaR] by phosphorylation.
F7984_05515 [liaR] induces expression of F7984_05495 [liaI], F7984_05500 [liaH], F7984_05510 [liaS] and F7984_05515 [liaR].
F7984_16735 [desK] activates F7984_16730 [desR] by phosphorylation.
F7984_16730 [desR] induces expression of F7984_16740 [FAD6].
Oxygen is linked to F7984_11670 [resE] (relation type not given).
F7984_11670 [resE] activates F7984_11675 [resD] by phosphorylation.
F7984_11675 [resD] induces expression of F7984_06175 [COX15].
walK activates F7984_16660 [vicR]/F7984_18750 [vicR] by phosphorylation.
Bacitracin is linked to F7984_18595 [bceS] (relation type not given).
F7984_18595 [bceS] activates F7984_18590 [bceR] by phosphorylation.
F7984_18590 [bceR] induces expression of F7984_18600 [bceA] and F7984_18605 [bceB].
The complex of F7984_02915 [cheA]/F7984_06925 [cheA]/F7984_12865 [cheA] + F7984_11910 [mcp]/F7984_12790 [mcp] + F7984_06930 [cheW] activates F7984_06875 [cheY]/F7984_08870 [cheY], F7984_06920 [cheB] and F7984_05960 [cheV] by phosphorylation.
F7984_06920 [cheB] inhibits F7984_11910 [mcp]/F7984_12790 [mcp] by demethylation.
F7984_02920 [cheR]/F7984_11490 [cheR] activates F7984_11910 [mcp]/F7984_12790 [mcp] by methylation.
F7984_16640 [kinB] activates F7984_18150 [spo0F] by phosphorylation.
F7984_18150 [spo0F] activates F7984_14335 [spo0B] by phosphorylation.
F7984_14335 [spo0B] activates spo0A by phosphorylation.
F7984_05890 [kinE] activates F7984_18150 [spo0F] and spo0A by phosphorylation.
Succinate/Fumarate is linked to F7984_08405 [dctS] (relation type not given).
F7984_08405 [dctS] activates F7984_08410 [dctR] by phosphorylation.
F7984_08410 [dctR] induces expression of F7984_08395 [dctA].
F7984_08400 [dctP] activates F7984_08405 [dctS].
F7984_02560 [lytS] activates F7984_02565 [lytT] by phosphorylation.
F7984_08110 [yesM] group (F7984_08110 [yesM], F7984_08505 [yesM], F7984_09575 [yesM], F7984_10475 [yesM], F7984_15045 [yesM]) activates F7984_08115 [yesN] group (F7984_08115 [yesN], F7984_08160 [yesN], F7984_08510 [yesN], F7984_09570 [yesN], F7984_15040 [yesN]) by phosphorylation.
flgM inhibits F7984_06945 [fliA].

## Genes
F7984_15130: PAS domain-containing protein [K07636; EC 2.7.13.3]
F7984_15135: response regulator transcription factor [K07658]
F7984_03715: alkaline phosphatase [K01077; EC 3.1.3.1]
pstS (F7984_13640): phosphate ABC transporter substrate-binding protein PstS family protein [K02040]
F7984_16650: PDZ domain-containing protein [K04771; EC 3.4.21.107]
F7984_17320: flagellin [K02406]
hag (F7984_17360): flagellin Hag [K02406]
F7984_17370: flagellin [K02406]
F7984_06945: FliA/WhiG family RNA polymerase sigma factor [K02405]
motA (F7984_02340): flagellar motor stator protein MotA [K02556]
F7984_01590: histidine kinase [K07646; EC 2.7.13.3]
F7984_18405: histidine kinase [K07646; EC 2.7.13.3]
kdpA (F7984_01575): potassium-transporting ATPase subunit [K01546]
kdpB (F7984_01580): potassium-transporting ATPase subunit KdpB [K01547; EC 7.2.2.6]
kdpC (F7984_01585): potassium-transporting ATPase subunit KdpC [K01548]
F7984_11670: cell wall metabolism sensor histidine kinase WalK [K07651; EC 2.7.13.3]
F7984_11675: response regulator transcription factor [K07775]
F7984_06175: heme [K02259; EC 1.17.99.9]
walK (F7984_18745): cell wall metabolism sensor histidine kinase WalK [K07652; EC 2.7.13.3]
F7984_16660: response regulator transcription factor [K07668]
F7984_18750: response regulator transcription factor [K07668]
dnaA (F7984_00005): chromosomal replication initiator protein DnaA [K02313]
F7984_18595: HAMP domain-containing histidine kinase [K11629; EC 2.7.13.3]
F7984_18590: response regulator transcription factor [K11630]
F7984_18600: ABC transporter ATP-binding protein [K11631]
F7984_18605: ABC transporter permease [K11632]
F7984_10845: M15 family metallopeptidase [K07260; EC 3.4.17.14]
F7984_16640: HAMP domain-containing histidine kinase [K07697; EC 2.7.13.3]
F7984_16205: kinase [K06347]
F7984_05890: PAS domain S-box protein [K13533; EC 2.7.13.3]
F7984_18150: response regulator [K02490]
F7984_14335: sporulation protein [K06375; EC 2.7.-.-]
spo0A (F7984_13205): sporulation transcription factor Spo0A [K07699]
F7984_08405: sensor histidine kinase [K11691; EC 2.7.13.3]
F7984_08410: response regulator [K11692]
F7984_15195: NAD-dependent malic enzyme [K00027; EC 1.1.1.38]
F7984_02560: sensor histidine kinase [K07704; EC 2.7.13.3]
F7984_02565: response regulator transcription factor [K07705]
F7984_17365: carbon storage regulator [K03563]
csrA (F7984_17375): carbon storage regulator CsrA [K03563]
F7984_17435: histidine kinase [K07777; EC 2.7.13.3]
F7984_17430: response regulator transcription factor [K07692]
F7984_16735: sensor histidine kinase [K07778; EC 2.7.13.3]
F7984_16730: response regulator transcription factor [K07693]
F7984_16740: fatty acid desaturase [K10255; EC 1.14.19.23, 1.14.19.45]
F7984_05510: sensor histidine kinase [K11617; EC 2.7.13.3]
F7984_05515: response regulator transcription factor [K11618]
F7984_05495: flagellar basal body rod protein [K11619]
F7984_05500: PspA/IM30 family protein [K11620]
F7984_05505: cell wall-active antibiotics response protein [K11622]
F7984_01690: hypothetical protein [K02651]
F7984_01670: MinD/ParA family protein [K02282]
F7984_01675: CpaF family protein [K02283; EC 7.4.2.8]
F7984_01680: hypothetical protein [K12510]
F7984_01685: type II secretion system F family protein [K12511]
glnA (F7984_08315): type I glutamate--ammonia ligase [K01915; EC 6.3.1.2]
F7984_10180: thiolase family protein [K00626; EC 2.3.1.9]
F7984_18195: acetyl-CoA C-acetyltransferase [K00626; EC 2.3.1.9]
F7984_08395: dicarboxylate/amino acid:cation symporter [K11103]
rpoN (F7984_17025): RNA polymerase factor sigma-54 [K03092]
F7984_02920: protein-glutamate O-methyltransferase CheR [K00575; EC 2.1.1.80]
F7984_11490: protein-glutamate O-methyltransferase CheR [K00575; EC 2.1.1.80]
F7984_11910: methyl-accepting chemotaxis protein [K03406]
F7984_12790: methyl-accepting chemotaxis protein [K03406]
F7984_06930: chemotaxis protein CheW [K03408]
F7984_02915: response regulator [K03407; EC 2.7.13.3]
F7984_06925: chemotaxis protein CheA [K03407; EC 2.7.13.3]
F7984_12865: response regulator [K03407; EC 2.7.13.3]
F7984_06875: response regulator [K03413]
F7984_08870: response regulator [K03413]
F7984_06920: chemotaxis response regulator protein-glutamate methylesterase [K03412; EC 3.1.1.61, 3.5.1.44]
F7984_05960: chemotaxis protein CheV [K03415]
F7984_08400: DctP family TRAP transporter solute-binding subunit [K11688]
F7984_08110: sensor histidine kinase [K07718; EC 2.7.13.3]
F7984_08505: sensor histidine kinase [K07718; EC 2.7.13.3]
F7984_09575: HAMP domain-containing protein [K07718; EC 2.7.13.3]
F7984_10475: sensor histidine kinase [K07718; EC 2.7.13.3]
F7984_15045: sensor histidine kinase [K07718; EC 2.7.13.3]
F7984_08115: response regulator [K07720]
F7984_08160: helix-turn-helix domain-containing protein [K07720]
F7984_08510: response regulator [K07720]
F7984_09570: response regulator transcription factor [K07720]
F7984_15040: response regulator transcription factor [K07720]
F7984_12895: cytochrome ubiquinol oxidase subunit I [K00425; EC 7.1.1.7]
F7984_06040: cytochrome d ubiquinol oxidase subunit II [K00426; EC 7.1.1.7]
cydB (F7984_12900): cytochrome d ubiquinol oxidase subunit II [K00426; EC 7.1.1.7]
F7984_17605: UDP-N-acetylglucosamine 2-epimerase (non-hydrolyzing) [K01791; EC 5.1.3.14]
flgM (F7984_17400): flagellar biosynthesis anti-sigma factor FlgM [K02398]
F7984_07410: serine protease
F7984_09890: helix-turn-helix domain-containing protein
F7984_10480: helix-turn-helix domain-containing protein
F7984_10485: response regulator

This pathway is Two-component system - Pradoshia sp. D12.
KEGG pathway prd02020
Class: Environmental Information Processing > Signal transduction

Two-component signal transduction systems enable bacteria to sense, respond, and adapt to changes in their environment or in their intracellular state. Each two-component system consists of a sensor protein-histidine kinase (HK) and a response regulator (RR). In the prototypical two-component pathway, the sensor HK phosphorylates its own conserved His residue in response to a signal(s) in the environment. Subsequently, the phosphoryl group of HK is transferred onto a specific Asp residue on the RR. The activated RR can then effect changes in cellular physiology, often by regulating gene expression. Two-component pathways thus often enable cells to sense and respond to stimuli by inducing changes in transcription.
